# mRNA surveillance pathway - Nasonia vitripennis (jewel wasp)
KEGG pathway nvi03015
Organism: Nasonia vitripennis (jewel wasp) (Eukaryotes > Animals > Insects > Hymenoptera)
Projected from a reference pathway through KEGG orthologs, so not all of it need apply to this organism.
Class: Genetic Information Processing > Translation

The mRNA surveillance pathway is a quality control mechanism that detects and degrades abnormal mRNAs. These pathways include nonsense-mediated mRNA decay (NMD), nonstop mRNA decay (NSD), and no-go decay (NGD). NMD is a mechanism that eliminates mRNAs containing premature translation-termination codons (PTCs). In vertebrates, PTCs trigger efficient NMD when located upstream of an exon junction complex (EJC). Upf3, together with Upf1 and Upf2, may signal the presence of the PTC to the 5'end of the transcript, resulting in decapping and rapid exonucleolytic digestion of the mRNA. In the NSD pathway, which targets mRNAs lacking termination codons, the ribosome is believed to translate through the 3' untranslated region and stall at the end of the poly(A) tail. NSD involves an eRF3-like protein, Ski7p, which is hypothesized to bind the empty A site of the ribosome and recruit the exosome to degrade the mRNA from the 3' end. NGD targets mRNAs with stalls in translation elongation for endonucleolytic cleavage in a process involving the Dom34 and Hbs1 proteins.

Interactions and regulation (reference wiring, genes placed by orthology):
- Cbp80 binds Cbp20/100115874 [NCBP2] and Upf1.
- Cpsf5 binds Cpsf6.
- cbc/100120508 [CLP1] binds Pcf11/100121761 [PCF11].
- The complex of Fip1 + Cpsf73 + CPSF2 + CPSF1 + Clp binds the complex of Wdr33/100114982 [PFS2] + Wdr82 + 100117237 [PPP1C]/100120879 [PPP1C] + Ssu72.
- 100113601 [NXF]/100216548 [NXF]/100677806 [NXF] binds Nxt1.
- Sym binds the complex of CstF50 + CstF64 + su(f).
- Hrb27C/Rbp6/msi binds pAbp.
- eRF1 binds the complex of Upf1 + Upf2 + Upf3.
- The complex of Upf1 + Upf2 + Upf3 binds eRF3.
- eRF3 binds pAbp.
- nonC binds mts group (mts, tws, wdb, Pp2A-29B, 100119149 [PPP2R3], 100120575 [PPP2R3], 100115999 [PPP2R5]) and 100122190 [SMG7].
- nonC activates Upf1 by phosphorylation and binding.
- 100122190 [SMG7] binds Smg5 and Upf1.
- Smg5 binds Upf1.
- mts group binds Smg5 and Smg6.
- Smg6 binds Upf1.
- HBS1 binds pelo.

Genes:
- Cbp80 (100113558): nuclear cap-binding protein subunit 1 [K12882]
- Cbp20 (100114709): nuclear cap-binding protein subunit 2 [K12883]
- 100115874: nuclear cap-binding protein subunit 2-like [K12883]
- Upf3 (100115521): regulator of nonsense transcripts 3A [K14328]
- tsu (100115053): RNA-binding protein 8A [K12876]
- mago (100120567): protein mago nashi homolog [K12877]
- btz (100121042): protein CASC3 isoform X1 [K14323]
- 100123434: eukaryotic initiation factor 4A-III [K13025; EC 5.6.2.7]
- Bin1 (100115289): histone deacetylase complex subunit SAP18 [K14324]
- Pnn (100116114): pinin [K13114]
- Acn (100122901): apoptotic chromatin condensation inducer in the nucleus [K12875]
- 100679022: RNA-binding protein with serine-rich domain 1-B [K14325]
- Thoc4 (100170121): THO complex 4 [K12881]
- 103315318: THO complex subunit 4-A [K12881]
- Dbp80 (100113850): DEAD-box helicase Dbp80 [K18655; EC 5.6.2.7]
- 100113886: DEAD-box helicase Dbp80 [K18655; EC 5.6.2.7]
- Gle1 (100115263): nucleoporin Gle1 [K18723]
- 100113601: nuclear RNA export factor 1 [K14284]
- 100216548: small bristles-like [K14284]
- 100677806: nuclear RNA export factor 2 [K14284]
- Nxt1 (100116332): NTF2-related export protein [K14285]
- 100113749: ATP-dependent RNA helicase WM6 [K12812; EC 5.6.2.7]
- 100113785: ATP-dependent RNA helicase WM6 [K12812; EC 5.6.2.7]
- 100120691: ATP-dependent RNA helicase WM6-like [K12812; EC 5.6.2.7]
- Pym (100115216): partner of Y14 and mago isoform X1 [K14294]
- Srrm1 (100117836): serine/arginine repetitive matrix protein 1 isoform X5 [K13171]
- mRNA-cap (100113955): LOW QUALITY PROTEIN: mRNA-capping enzyme-like [K13917; EC 2.7.7.50, 3.6.1.74]
- 100118034: mRNA-capping enzyme-like [K13917; EC 2.7.7.50, 3.6.1.74]
- Rnmt (100118581): mRNA cap guanine-N7 methyltransferase [K00565; EC 2.1.1.56]
- 100122794: RNA-binding protein cabeza isoform X1 [K13098]
- TBPH (100118477): TAR DNA-binding protein 43 isoform X3 [K23600]
- Pabp2 (103317853): polyadenylate-binding protein 2 isoform X1 [K14396]
- Cpsf5 (100116257): cleavage and polyadenylation specificity factor subunit 5 isoform X1 [K14397]
- Cpsf6 (100121979): cleavage and polyadenylation specificity factor subunit CG7185 isoform X1 [K14398]
- 100115102: LOW QUALITY PROTEIN: poly(A) polymerase alpha-like [K14376; EC 2.7.7.19]
- hrg (100119065): poly(A) polymerase type 3 [K14376; EC 2.7.7.19]
- 100121181: poly(A) polymerase type 3-like [K14376; EC 2.7.7.19]
- 116417283: poly(A) polymerase gamma-like [K14376; EC 2.7.7.19]
- cbc (100115293): protein CLP1 homolog [K14399; EC 2.7.1.78]
- 100120508: protein CLP1 homolog isoform X1 [K14399; EC 2.7.1.78]
- Pcf11 (100121739): uncharacterized protein LOC100121739 isoform X5 [K14400]
- 100121761: uncharacterized protein LOC100121761 isoform X3 [K14400]
- CPSF1 (100123410): cleavage and polyadenylation specificity factor subunit 1 [K14401]
- CPSF2 (100115330): probable cleavage and polyadenylation specificity factor subunit 2 [K14402]
- Cpsf73 (100121469): cleavage and polyadenylation specificity factor 73 [K14403; EC 3.1.27.-]
- Clp (100121095): cleavage and polyadenylation specificity factor subunit 4 [K14404]
- Fip1 (100123452): pre-mRNA 3'-end-processing factor FIP1 [K14405]
- 100114982: uncharacterized protein LOC100114982 isoform X1 [K15542]
- Wdr33 (100115089): WD repeat domain 33 [K15542]
- Wdr82 (100120675): WD repeat-containing protein 82 [K14962]
- 100117237: serine/threonine-protein phosphatase alpha-2 isoform [K06269; EC 3.1.3.16]
- 100120879: serine/threonine-protein phosphatase PP1-beta catalytic subunit isoform X2 [K06269; EC 3.1.3.16]
- Ssu72 (100119231): RNA polymerase II subunit A C-terminal domain phosphatase SSU72 isoform X2 [K15544; EC 3.1.3.16]
- CstF50 (100116385): cleavage stimulation factor subunit 1 [K14406]
- CstF64 (100117740): cleavage stimulation factor subunit 2 tau variant isoform X2 [K14407]
- su(f) (100115839): protein suppressor of forked [K14408]
- Sym (100115565): symplekin [K06100]
- Hrb27C (100119283): heterogeneous nuclear ribonucleoprotein 27C isoform X4 [K14411]
- Rbp6 (100122401): RNA-binding protein Musashi homolog Rbp6 isoform X13 [K14411]
- msi (100123736): RNA-binding protein Musashi homolog 2 isoform X1 [K14411]
- pAbp (100113726): polyadenylate-binding protein 4-like [K13126]
- eRF1 (100118208): eukaryotic peptide chain release factor subunit 1 isoform X1 [K03265]
- eRF3 (100122005): eukaryotic peptide chain release factor GTP-binding subunit ERF3A isoform X1 [K03267]
- Upf1 (100120483): regulator of nonsense transcripts 1 homolog [K14326; EC 5.6.2.5, 5.6.2.3]
- Upf2 (100119197): regulator of nonsense transcripts 2 [K14327]
- nonC (100114675): serine/threonine-protein kinase SMG1 isoform X1 [K08873; EC 2.7.11.1]
- 100122190: protein SMG7 [K14409]
- Smg5 (100114714): protein SMG5 isoform X1 [K11125]
- Smg6 (100678183): telomerase-binding protein EST1A isoform X1 [K11124; EC 3.1.-.-]
- mts (100118571): serine/threonine-protein phosphatase 2A catalytic subunit alpha isoform [K04382; EC 3.1.3.16]
- Pp2A-29B (100117468): serine/threonine-protein phosphatase 2A 65 kDa regulatory subunit A alpha isoform isoform X1 [K03456]
- tws (100124058): serine/threonine-protein phosphatase 2A 55 kDa regulatory subunit B alpha isoform isoform X1 [K04354]
- 100119149: serine/threonine-protein phosphatase 2A regulatory subunit B'' subunit gamma [K11583]
- 100120575: uncharacterized protein LOC100120575 isoform X1 [K11583]
- 100115999: serine/threonine-protein phosphatase 2A 56 kDa regulatory subunit gamma isoform isoform X7 [K11584]
- wdb (100117108): serine/threonine-protein phosphatase 2A 56 kDa regulatory subunit epsilon isoform isoform X2 [K11584]
- HBS1 (100116941): HBS1-like protein [K14416]
- pelo (100113863): protein pelota [K06965]
